RNA polymerase in Blastococcus saxobsidens DD2

Genome GCF_000284015.1 (Actinomycetota); 7 of 16 orthologous groups present.

- RpoA, DNA-directed RNA polymerase, alpha subunit/40 kD subunit (COG0202): BLASA_RS19545 (WP_014377966.1, 358 aa)
- RpoB, DNA-directed RNA polymerase, beta subunit/140 kD subunit (COG0085): BLASA_RS19725 (WP_014378001.1, 1169 aa)
- RpoC, DNA-directed RNA polymerase, beta' subunit/160 kD subunit (COG0086): BLASA_RS19720 (WP_014378000.1, 1301 aa)
- RpoD, DNA-directed RNA polymerase, sigma subunit (sigma70/sigma32) (COG0568): BLASA_RS15050 (WP_014377048.1, 450 aa), BLASA_RS15225 (WP_014377082.1, 328 aa)
- RpoE, DNA-directed RNA polymerase specialized sigma subunit, sigma24 family (COG1595): BLASA_RS00230 (WP_197536251.1, 215 aa), BLASA_RS00745 (WP_231839521.1, 200 aa), BLASA_RS00875 (WP_014374100.1, 168 aa), BLASA_RS03230 (WP_014374574.1, 179 aa), BLASA_RS04450 (WP_014374826.1, 196 aa), BLASA_RS04875 (WP_014374919.1, 187 aa), BLASA_RS05940 (WP_014375134.1, 170 aa), BLASA_RS06135 (WP_014375177.1, 327 aa), BLASA_RS10420 (WP_051005163.1, 215 aa), BLASA_RS18315 (WP_014377709.1, 230 aa), BLASA_RS20430 (WP_014378154.1, 259 aa)
- RpoZ, DNA-directed RNA polymerase, subunit K/omega (COG1758): BLASA_RS10745 (WP_014376157.1, 87 aa)
- FliA, DNA-directed RNA polymerase specialized sigma subunit (COG1191): BLASA_RS03910 (WP_014374710.1, 320 aa), BLASA_RS03945 (WP_014374717.1, 367 aa), BLASA_RS14120 (WP_014376856.1, 318 aa), BLASA_RS17170 (WP_014377482.1, 266 aa)
Not found in this genome: RpoE (COG3343), RpoEps (COG5503), RpoF (COG1460), RpoN (COG1508), RPB5 (COG2012), RPB7 (COG1095), RPB9 (COG1594), RPB11 (COG1761), RPC10 (COG1996)
